Organism: Mus musculus (translated from human by orthology)
Evidence: text mining, prediction, high-throughput screens or automatic expansion of pathway diagrams; not curated as such by hand

Text-mined or predicted regulation:
1. E2f4 (Transcription factor E2F4) regulates transcription of [this gene product] [HTRIdb, PAZAR, DoRothEA confidence D; PMID 17531812]
2. Znf263 (Zinc finger protein 263) regulates transcription of [this gene product] [PAZAR, DoRothEA confidence D; PMID 19887448]
3. Transcription factors without a cited paper, each regulates transcription of [this gene product]: Egr1, Ets1, Hnf4a, Stat1 [PAZAR, DoRothEA confidence D]
4. Phosphorylation at Ser12 by Cdk4 [PhosphoNetworks]; Cdk5 [PhosphoNetworks]

Target: Psmc3
Identifier: O88685
Protein name: 26S proteasome regulatory subunit 6A